Organism: Macaca mulatta

Ligands in cell-cell communication lists:
- NDP: listed by ConnectomeDB2025; inferred from the human pair; PMID 23444378
- NID2: listed by ConnectomeDB2025; inferred from the human pair; PMID 36354004
- RSPO1: listed by ConnectomeDB2025; inferred from the human pair; PMID 21693646, 21727895
- RSPO2: listed by ConnectomeDB2025; inferred from the human pair; PMID 21693646, 21727895
- RSPO3: listed by ConnectomeDB2025; inferred from the human pair; PMID 21693646, 21727895
- RSPO4: listed by ConnectomeDB2025; inferred from the human pair; PMID 21693646, 21727895
- TNFSF11: listed by ConnectomeDB2025; inferred from the human pair; PMID 27064449

Receptor: LGR4